# Alanine, aspartate and glutamate metabolism - Aureliella helgolandensis
KEGG pathway ahel00250
Organism: Aureliella helgolandensis (Prokaryotes > Bacteria > Planctomycetota > Aureliella)
The steps and any description are KEGG's general ones. This genome's genes are matched to them by orthology.
Class: Metabolism > Amino acid metabolism

## GABA (gamma-Aminobutyrate) shunt (module M00027, complete in this genome)
1) L-Glutamate => 4-Aminobutanoate. L-Glutamate <=> 4-Aminobutanoate + CO2 (R00261, EC 4.1.1.15). Catalysed by glutamate decarboxylase: gadB (Q31a_35090).
2) 4-Aminobutanoate <=> Succinate semialdehyde. 4-Aminobutanoate + 2-Oxoglutarate <=> Succinate semialdehyde + L-Glutamate (R01648, EC 2.6.1.19). Catalysed by 4-aminobutyrate aminotransferase / (S)-3-amino-2-methylpropionate transaminase / 5-aminovalerate transaminase: davT (Q31a_49340).
3) Succinate semialdehyde => Succinate. Succinate semialdehyde + NAD+ + H2O <=> Succinate + NADH + H+ (R00713, EC 1.2.1.16). Catalysed by succinate-semialdehyde dehydrogenase / glutarate-semialdehyde dehydrogenase: gabD1 (Q31a_49030). Alternatively: Succinate semialdehyde + NADP+ + H2O <=> Succinate + NADPH + H+ (R00714, EC 1.2.1.16, 1.2.1.79). Catalysed by succinate-semialdehyde dehydrogenase / glutarate-semialdehyde dehydrogenase: gabD1.

## Further reactions
- L-Glutamate <=> Ammonia + 2-Oxoglutarate. L-Glutamate + NAD+ + H2O <=> 2-Oxoglutarate + Ammonia + NADH + H+ (R00243, EC 1.4.1.3). Catalysed by glutamate dehydrogenase (NAD(P)+): gdhA_1 (Q31a_13030).
- L-Glutamate <=> Ammonia + 2-Oxoglutarate. L-Glutamate + NADP+ + H2O <=> 2-Oxoglutarate + Ammonia + NADPH + H+ (R00248, EC 1.4.1.13, 1.4.1.3, 1.4.1.4). Catalysed by glutamate dehydrogenase (NAD(P)+): gdhA_1; glutamate dehydrogenase (NADP+): gdhA_2 (Q31a_34270); glutamate synthase (NADPH) large chain: gltB_2 (Q31a_56120); glutamate synthase (NADPH) small chain: gltB_3 (Q31a_56130).
- L-Glutamine + 2-Oxoglutarate => L-Glutamate. 2 L-Glutamate + NADP+ <=> L-Glutamine + 2-Oxoglutarate + NADPH + H+ (R00114, EC 1.4.1.13). Catalysed by glutamate synthase (NADPH) large chain: gltB_2; glutamate synthase (NADPH) small chain: gltB_3.
- L-Glutamate => L-Glutamine. ATP + L-Glutamate + Ammonia <=> ADP + Orthophosphate + L-Glutamine (R00253, EC 6.3.1.2). Catalysed by glutamine synthetase: glnA (Q31a_33100), glnII (Q31a_60240).
- L-Glutamine => Ammonia + L-Glutamate. L-Glutamine + H2O <=> L-Glutamate + Ammonia (R00256, EC 3.5.1.2, 6.3.5.5). Catalysed by carbamoyl-phosphate synthase large subunit: carB (Q31a_15500); carbamoyl-phosphate synthase small subunit: carA (Q31a_16150); phosphoribosylformylglycinamidine synthase subunit PurQ / glutaminase: purQ (Q31a_21000).
- L-Glutamine => Carbamoyl phosphate. 2 ATP + L-Glutamine + HCO3- + H2O <=> 2 ADP + Orthophosphate + L-Glutamate + Carbamoyl phosphate (R00575, EC 6.3.5.5). Catalysed by carbamoyl-phosphate synthase large subunit: carB; carbamoyl-phosphate synthase small subunit: carA.
- 2-Oxoglutaramate => 2-Oxoglutarate. 2-Oxoglutaramate + H2O <=> 2-Oxoglutarate + Ammonia (R00269, EC 3.5.1.3). Catalysed by omega-amidase: Q31a_03750.
- L-Glutamine => D-Glucosamine 6-phosphate. L-Glutamine + D-Fructose 6-phosphate <=> L-Glutamate + D-Glucosamine 6-phosphate (R00768, EC 2.6.1.16). Catalysed by glutamine---fructose-6-phosphate transaminase (isomerizing): glmS (Q31a_18460).
- L-Glutamine => 5-Phosphoribosylamine. 5-Phosphoribosylamine + Diphosphate + L-Glutamate <=> L-Glutamine + 5-Phospho-alpha-D-ribose 1-diphosphate + H2O (R01072, EC 2.4.2.14). Catalysed by amidophosphoribosyltransferase: purF (Q31a_11040).
- (S)-1-Pyrroline-5-carboxylate <=> L-Glutamate. (S)-1-Pyrroline-5-carboxylate + NAD+ + 2 H2O <=> L-Glutamate + NADH + H+ (R00707, EC 1.2.1.88). Catalysed by RHH-type transcriptional regulator, proline utilization regulon repressor / proline dehydrogenase / delta 1-pyrroline-5-carboxylate dehydrogenase: putA (Q31a_64420).
- (S)-1-Pyrroline-5-carboxylate <=> L-Glutamate. (S)-1-Pyrroline-5-carboxylate + NADP+ + 2 H2O <=> L-Glutamate + NADPH + H+ (R00708, EC 1.2.1.88). Catalysed by RHH-type transcriptional regulator, proline utilization regulon repressor / proline dehydrogenase / delta 1-pyrroline-5-carboxylate dehydrogenase: putA.
- Pyruvate => L-Alanine. L-Alanine + NAD+ + H2O <=> Pyruvate + Ammonia + NADH + H+ (R00396, EC 1.4.1.1). Catalysed by alanine dehydrogenase: ald (Q31a_46660).
- L-Alanine => Pyruvate. L-Alanine + Glyoxylate <=> Pyruvate + Glycine (R00369, EC 2.6.1.44). Catalysed by alanine-glyoxylate transaminase / serine-glyoxylate transaminase / serine-pyruvate transaminase: pucG (Q31a_18500).
- 2-Oxosuccinamate => Oxaloacetate. 2-Oxosuccinamate + H2O <=> Oxaloacetate + Ammonia (R00348, EC 3.5.1.3). Catalysed by omega-amidase: Q31a_03750.
- L-Aspartate <=> Oxaloacetate. L-Aspartate + 2-Oxoglutarate <=> Oxaloacetate + L-Glutamate (R00355, EC 2.6.1.1). Catalysed by aspartate aminotransferase: aspC_1 (Q31a_22500).
- L-Aspartate => Oxaloacetate. L-Aspartate + H2O + Oxygen <=> Oxaloacetate + Ammonia + Hydrogen peroxide (R00357, EC 1.4.3.16). Catalysed by L-aspartate oxidase: nadB (Q31a_16160).
- L-Asparagine => L-Aspartate. L-Asparagine + H2O <=> L-Aspartate + Ammonia (R00485, EC 3.5.1.1). Catalysed by L-asparaginase: ansA (Q31a_12570); L-asparaginase / beta-aspartyl-peptidase: iaaA (Q31a_34340).
- L-Aspartate <=> L-Asparagine. ATP + L-Aspartate + L-Glutamine + H2O <=> AMP + Diphosphate + L-Asparagine + L-Glutamate (R00578, EC 6.3.5.4). Catalysed by asparagine synthase (glutamine-hydrolysing): asnB_2 (Q31a_51920), asnB_1 (Q31a_05710), asnH (Q31a_46770), Q31a_49350.
- L-Aspartate => N6-(1,2-Dicarboxyethyl)-AMP. GTP + IMP + L-Aspartate <=> GDP + Orthophosphate + N6-(1,2-Dicarboxyethyl)-AMP (R01135, EC 6.3.4.4). Catalysed by adenylosuccinate synthase: purA (Q31a_33620).
- N6-(1,2-Dicarboxyethyl)-AMP => Fumarate. N6-(1,2-Dicarboxyethyl)-AMP <=> Fumarate + AMP (R01083, EC 4.3.2.2). Catalysed by adenylosuccinate lyase: purB (Q31a_55150).
- L-Aspartate => N-Carbamoyl-L-aspartate. Carbamoyl phosphate + L-Aspartate <=> Orthophosphate + N-Carbamoyl-L-aspartate (R01397, EC 2.1.3.2). Catalysed by aspartate carbamoyltransferase catalytic subunit: pyrB_2 (Q31a_62610), pyrB_1 (Q31a_46760).
- L-Aspartate => N-(L-Arginino)succinate. ATP + L-Citrulline + L-Aspartate <=> AMP + Diphosphate + N-(L-Arginino)succinate (R01954, EC 6.3.4.5). Catalysed by argininosuccinate synthase: argG (Q31a_56710).
- N-(L-Arginino)succinate => Fumarate. N-(L-Arginino)succinate <=> Fumarate + L-Arginine (R01086, EC 4.3.2.1). Catalysed by argininosuccinate lyase: Q31a_63560.

## Modules complete in this genome
- GABA (gamma-Aminobutyrate) shunt (M00027)
